5-deoxystrigol biosynthesis

Organism: Humulus lupulus
Source: HopCyc enzyme list, placed on PMN pathways by enzyme name (computationally predicted pathway/genome database)

Reaction steps:
1. β-carotene <=> 9-cis-β-carotene (EC 5.2.1.14; RXN-13641)
   enzyme: beta-carotene isomerase, encoded by 000339F.G5, 001676F.G15, 001721F.G17, 001211F.G3, 000166F.G45
2. 9-cis-β-carotene + dioxygen => 9-cis-10'-apo-β-carotenal + β-ionone (EC 1.13.11.68; RXN-13642)
   enzyme: 9-cis-beta-carotene 9',10'-cleavage dioxygenase, encoded by 008601F.G3, 002446F.G3
3. 9-cis-10'-apo-β-carotenal + 2 dioxygen => carlactone + (2E,4E,6E)-7-hydroxy-4-methylhepta-2,4,6-trienal (EC 1.13.11.69; RXN-13643)
   no enzyme is linked to this step in the database
4. carlactone + dioxygen + an oxidized electron carrier => carlactone carboxylate + a reduced two electron carrier + H+ (RXN-13644)
   no enzyme is linked to this step in the database
5. carlactone carboxylate + an oxidized electron carrier + H+ => (+)-5-deoxystrigol + a reduced two electron carrier (RXN-13645)
   no enzyme is linked to this step in the database

Genes (7): 000339F.G5, 001676F.G15, 001721F.G17, 001211F.G3, 000166F.G45, 008601F.G3, 002446F.G3

Identifier: PWY-7101
Pathway class: Plant Hormone Biosynthesis
Linked pathways: β-carotene -> β-carotene biosynthesis
Evidence in the reference record: computational

Summary (from the reference record of this pathway):
General Background Strigolactones are plant hormones that stimulate the branching and growth of symbiotic arbuscular mycorrhizal fungi, but inhibit plant shoot branching. They promote the probability of establishment of a symbiotic association between the plant and the fungi. The first strigolactone ((+)-strigol) was described from Gossypium hirsutum (cotton) infected by the root parasitic weeds Striga (witchweed) (hence the name). It has been shown that the seeds of the parasites germinated only if they were exposed to stimulant molecules present in the root exudate of the host. Although the nature of strigol was not understood at the time, it was observed that it was active at hormonal levels [PMID 17780042]. Discovery of additional strigolactones from other plants followed, such as sorgolactone from Sorghum bicolor, alectrol from Vigna unguiculata and (+)-orobanchol from Trifolium pratense (red clover). The real purpose of strigolactones, which was understood 40 years after the discovery of strigol, is to promote the formation of symbiotic associations known as arbuscular mycorrhiza, which consist of close interaction between the plants roots and Glomeromycota fungi [PMID 15944706, 16574693]. Arbuscular mycorrhiza, which are found in more than 80% of higher plant species, are one of the most ancient symbioses of land plants. The fungi acquire and deliver nutrients to the plants, which in return provide the fungi with carbohydrates produced by photosynthesis [PMID 15944687]. The lactones induce extensive hyphal branching in germinating spores of the fungi, which increases the chance of contact with the root and subsequently infecting it. The branching phenomenon has been known for more than 30 years before the identity of the chemical signal that promotes it has been traced to strigolactone. Since strigolactones are very labile and active at concentrations as low as picomolar, they are active only in close proximity to potential host roots, ensuring successful interaction between the fungi and the roots. About This Pathway Although the involvement of several dioxygenases in the pathway has been found earlier, full understanding of the earlier steps of the pathway leading to strigolactones biosynthesis was obtained only in 2012 [PMID 22422982]. The first committed step is catalyzed by a β-carotene isomerase, which converts the all-trans version of β-carotene to 9-cis-β-carotene. A dioxygenase, encoded by the CCD7 gene, cleaves this molecule between the 10' and 9' positions, producing 9-cis-10'-apo-β-carotenal (and releasing β-ionone). The key enzyme of the pathway, encoded by the CCD8 gene, catalyzes a complex reaction that involves the incorporation of two oxygen molecules and complete rearrangement, resulting in carlactone, a precursor of strigolactones that already contains some of the important structural features [PMID 22422982]. While the later steps of the pathway are not known yet, it has been proposed that only two additional steps may be necessary to obtain the synthesis of (+)-5-deoxystrigol [PMID 22422982].
